Glyoxylate and dicarboxylate metabolism in unclassified Candidatus Gastranaerophilales (metagenomic species pangenome msp_1390)
Subsystem of Gut microbiome atlas model msp_1390, a genome-scale metabolic model of unclassified Candidatus Gastranaerophilales (metagenomic species pangenome msp_1390). It holds 4 reactions.
The model file names no subsystems; reactions are grouped by the subsystem or pathway that their identifiers have in BiGG, VMH, KEGG or MetaCyc, so a group may be only a fragment of its pathway.

- 4-Hydroxy-2-oxoglutarate -> Pyruvate + Glyoxalate in the cytosol. 4-Hydroxy-2-oxoglutarate glyoxylate-lyase (EC 4.1.3.16, 4.1.1.3, 4.1.2.14), no gene assigned.
- NAD + Glycine + Tetrahydrofolate <-> NADH + CO2 + NH3 + 5-10-Methylenetetrahydrofolate in the cytosol. glycine synthase (EC 2.1.2.10), no gene assigned.
- H2O + 2-Phosphoglycolate -> Phosphate + H+ + Glycolate in the cytosol. 2-Phosphoglycolate phosphohydrolase (EC 3.1.3.18), no gene assigned.
- O2 + Glycolate -> H2O2 + Glyoxalate in the cytosol. (S)-2-Hydroxy-acid:oxygen 2-oxidoreductase (EC 1.1.3.15), no gene assigned.